# Pinene, camphor and geraniol degradation - Pseudomonadaceae bacterium T75
KEGG pathway pbau00907
Organism: Pseudomonadaceae bacterium T75 (Prokaryotes > Bacteria > other Gammaproteobacteria > unclassified Pseudomonadaceae)
Derived from the reference map by orthology, which does not show that the pathway is active here.
Class: Metabolism > Metabolism of terpenoids and polyketides

## Reactions
3-Hydroxy-3-(4-methylpent-3-en-1-yl)glutaryl-CoA => 7-Methyl-3-oxo-6-octenoyl-CoA. 3-Hydroxy-3-(4-methylpent-3-en-1-yl)glutaryl-CoA <=> 7-Methyl-3-oxo-6-octenoyl-CoA + Acetate (R08090, EC 4.1.3.4). Catalysed by hydroxymethylglutaryl-CoA lyase: OS670_03090, OS670_05740.
7-Methyl-3-oxo-6-octenoyl-CoA => 5-Methylhex-4-enoyl-CoA. 7-Methyl-3-oxo-6-octenoyl-CoA + CoA <=> 5-Methylhex-4-enoyl-CoA + Acetyl-CoA (R08091, EC 2.3.1.16). Catalysed by acetyl-CoA acyltransferase: fadA (OS670_05620), OS670_05835.
(2E)-5-Methylhexa-2,4-dienoyl-CoA => 3-Hydroxy-5-methylhex-4-enoyl-CoA. (2E)-5-Methylhexa-2,4-dienoyl-CoA + H2O <=> 3-Hydroxy-5-methylhex-4-enoyl-CoA (R08093, EC 4.2.1.17). Catalysed by 3-hydroxyacyl-CoA dehydrogenase / enoyl-CoA hydratase / 3-hydroxybutyryl-CoA epimerase / enoyl-CoA isomerase: fadB (OS670_05625).
3-Hydroxy-5-methylhex-4-enoyl-CoA => 5-Methyl-3-oxo-4-hexenoyl-CoA. 3-Hydroxy-5-methylhex-4-enoyl-CoA + NAD+ <=> 5-Methyl-3-oxo-4-hexenoyl-CoA + NADH + H+ (R08094, EC 1.1.1.35). Catalysed by 3-hydroxyacyl-CoA dehydrogenase / enoyl-CoA hydratase / 3-hydroxybutyryl-CoA epimerase / enoyl-CoA isomerase: fadB.
5-Methyl-3-oxo-4-hexenoyl-CoA => 3-Methylcrotonyl-CoA. 5-Methyl-3-oxo-4-hexenoyl-CoA + CoA <=> 3-Methylcrotonyl-CoA + Acetyl-CoA (R08095, EC 2.3.1.16). Catalysed by acetyl-CoA acyltransferase: fadA, OS670_05835.
cis-2-Methyl-5-isopropylhexa-2,5-dienoyl-CoA => 3-Hydroxy-2,6-dimethyl-5-methylene-heptanoyl-CoA. cis-2-Methyl-5-isopropylhexa-2,5-dienoyl-CoA + H2O <=> 3-Hydroxy-2,6-dimethyl-5-methylene-heptanoyl-CoA (R06411, EC 4.2.1.17). Catalysed by 3-hydroxyacyl-CoA dehydrogenase / enoyl-CoA hydratase / 3-hydroxybutyryl-CoA epimerase / enoyl-CoA isomerase: fadB.
trans-2-Methyl-5-isopropylhexa-2,5-dienoyl-CoA => 3-Hydroxy-2,6-dimethyl-5-methylene-heptanoyl-CoA. trans-2-Methyl-5-isopropylhexa-2,5-dienoyl-CoA + H2O <=> 3-Hydroxy-2,6-dimethyl-5-methylene-heptanoyl-CoA (R06412, EC 4.2.1.17). Catalysed by 3-hydroxyacyl-CoA dehydrogenase / enoyl-CoA hydratase / 3-hydroxybutyryl-CoA epimerase / enoyl-CoA isomerase: fadB.
